Organism: Bacteroides fluxus YIT 12057
Category: Metabolite Pathway / Metabolic
Propagated by homology from SMP0000814

## Summary
E. coli is able to utilize L-ascorbate (vitamin C) as the sole source of carbon under anaerobic and aerobic conditions. Ascorbic acid in the cytoplasm is processed through a spontaneous reaction with a hydrogen ion and hydrogen peroxide, producing water, dehydroascorbic acid and ascorbic acid. Dehydroascorbic acid reacts with water spontaneously producing an isomer, dehydroascorbate (bicyclic form). The compound then loses a hydrogen ion resulting in a 2,3-Diketo-L-gulonate which is then reduced through a NADH dependent 2,3 diketo-L-gulonate reductase, releasing a NAD and 3-Dehydro-L-gulonate. 3-Dehydro-L-gulonate is phosphorylated through an ATP mediated L-xylulose/3-keto-L-gulonate kinase resulting in an ADP, hydrogen ion and a 3-Keto-L-gulonate 6 phosphate. L-ascorbate can also be imported and converted to L-ascorbate-6-phosphate by the L-ascorbate PTS transporter. L-ascorbate-6-phosphate reacts with a probable L-ascorbate-6-phosphate lactonase ulaG, resulting in a 3-keto-L-gulonate 6-phosphate. The compound 3-keto-L-gulonate 6-phosphate can then be processed aerobically or anaerobically. Aerobic: 3-keto-L-gulonate 6-phosphate is decarboxylated by a 3-keto-L-gulonate-6-phosphate decarboxylase ulaD, releasing carbon dioxide and L-xylulose-5-phosphate, which is then changed into an isomer by L-ribulose-5-phosphate 3-epimerase ulaE, resulting in L-ribulose 5-phosphate. The product also changes into a different isomer through a L-ribulose-5-phosphate 4-epimerase ulaF resulting in Xylulose 5-phosphate, which is finally used as part of the pentose phosphate pathway. Anaerobic: 3-keto-L-gulonate 6-phosphate is decarboxylated by 3-keto-L-gulonate 6-phosphate decarboxylase sgbH, releasing carbon dioxide and L-xylulose-5-phosphate, which is changed into an isomer by predicted L-xylulose 5-phosphate 3-epimerase, resulting in L-ribulose 5-phosphate. The product again changes into a different isomer through a L-ribulose-5-phosphate 4-epimerase resulting in Xylulose 5-phosphate. Xylulose 5-phosphate then continues as part of the pentose phosphate pathway. Expression of the ula regulon is regulated by the L-ascorbate 6-phosphate-binding repressor UlaR and by cAMP-CRP. Under aerobic conditions, metabolism of L-ascorbate is hindered by the special reactivity and toxicity of this compound in the presence of oxygen.

## Reactions among these elements
1. Hydrogen peroxide + Hydrogen Ion + 2 Ascorbic acid => Dehydroascorbic acid + Ascorbic acid + 2 Water
2. Dehydroascorbic acid => 2,3-Diketo-L-gulonate + Hydrogen Ion
3. Dehydroascorbic acid + Water => dehydroascorbate (bicyclic form)
4. dehydroascorbate (bicyclic form) => Hydrogen Ion + 2,3-Diketo-L-gulonate

## Proteins
Membrane protein; D-lactate dehydrogenase; Rhamnulose-1-phosphate aldolase; Uncharacterized protein; 3-deoxy-D-manno-octulosonic acid transferase; Transporter

## Genes in the diagram
HMPREF9446_03017, HMPREF9446_02339, HMPREF9446_02611, HMPREF9446_03279, HMPREF9446_03211, HMPREF9446_03369, HMPREF9446_02300, HMPREF9446_03287, HMPREF9446_02013, HMPREF9446_03291, HMPREF9446_00932, HMPREF9446_01833, HMPREF9446_02492

## Compounds and other labels in the diagram
2,3-Diketo-L-gulonate; 3-Dehydro-L-gulonate; 3-keto-L-gulonate 6-phosphate; Adenosine diphosphate; Adenosine triphosphate; Ascorbic acid; Carbohydrate; Carbon dioxide; dehydroascorbate (bicyclic form); Dehydroascorbic acid; Hydrogen Ion; Hydrogen peroxide; L-ascorbate 6-phosphate;  L-ribulose 5-phosphate; L-xylulose -5-phosphate; NAD; NADH; Phosphate; Protein; Water; Xylulose 5-phosphate

Pathway: Ascorbate Metabolism (SMP0384627, PW392946)